Biosynthesis of various antibiotics - Bacillus inaquosorum
KEGG pathway biq00998
Organism: Bacillus inaquosorum (Prokaryotes > Bacteria > Bacilli > Bacillus)
Derived from the reference map by orthology, which does not show that the pathway is active here.
Class: Metabolism > Biosynthesis of other secondary metabolites

## Bacilysin biosynthesis, prephenate => bacilysin (module M00787, complete in this genome)
1) Prephenate => 3-[(4R)-4-Hydroxycyclohexa-1,5-dien-1-yl]-2-oxopropanoate. Prephenate <=> 3-[(4R)-4-Hydroxycyclohexa-1,5-dien-1-yl]-2-oxopropanoate + CO2 (R10934, EC 4.1.1.100). Catalysed by prephenate decarboxylase: AN935_19115.
2) 3-[(4R)-4-Hydroxycyclohexa-1,5-dien-1-yl]-2-oxopropanoate <=> 3-[(1E,4R)-4-Hydroxycyclohex-2-en-1-ylidene]-2-oxopropanoate (R11065, EC 5.3.3.19). Catalysed by 3-[(4R)-4-hydroxycyclohexa-1,5-dien-1-yl]-2-oxopropanoate isomerase: AN935_19110.
3) 3-[(1E,4R)-4-Hydroxycyclohex-2-en-1-ylidene]-2-oxopropanoate => (3E)-3-[(1R,5R,6S)-5-Hydroxy-7-oxabicyclo[4.1.0]heptan-2-ylidene]-2-oxopropanoate. Reaction R11066. No gene is listed for this step.
4) (3E)-3-[(1R,5R,6S)-5-Hydroxy-7-oxabicyclo[4.1.0]heptan-2-ylidene]-2-oxopropanoate => 3-[(1R,2S,5R,6S)-5-Hydroxy-7-oxabicyclo[4.1.0]heptan-2-yl]-2-oxopropanoate. (3E)-3-[(1R,5R,6S)-5-Hydroxy-7-oxabicyclo[4.1.0]heptan-2-ylidene]-2-oxopropanoate + NADH + H+ <=> 3-[(1R,2S,5R,6S)-5-Hydroxy-7-oxabicyclo[4.1.0]heptan-2-yl]-2-oxopropanoate + NAD+ (R11067). Catalysed by bacilysin biosynthesis oxidoreductase BacG: AN935_19085.
5) 3-[(1R,2S,5R,6S)-5-Hydroxy-7-oxabicyclo[4.1.0]heptan-2-yl]-2-oxopropanoate => L-Dihydroanticapsin. 3-[(1R,2S,5R,6S)-5-Hydroxy-7-oxabicyclo[4.1.0]heptan-2-yl]-2-oxopropanoate + L-Phenylalanine <=> L-Dihydroanticapsin + Phenylpyruvate (R11068). Catalysed by bacilysin biosynthesis transaminase BacF: AN935_19090.
6) L-Dihydroanticapsin => L-Anticapsin. L-Dihydroanticapsin + NAD+ <=> L-Anticapsin + NADH + H+ (R10917, EC 1.1.1.385). Catalysed by dihydroanticapsin dehydrogenase: AN935_19105.
7) L-Anticapsin => Bacilysin. L-Anticapsin + L-Alanine + ATP <=> Bacilysin + Orthophosphate + ADP (R11064, EC 6.3.2.49). Catalysed by L-alanine-L-anticapsin ligase: AN935_19100.

## Further reactions
  Anthraniloyl-CoA => 2-Methylquinolin-4-ol. Anthraniloyl-CoA + 2 Malonyl-CoA <=> 2-Methylquinolin-4-ol + 3 CO2 + 3 CoA (R12049, EC 2.3.1.-). Catalysed by acyl carrier protein: AN935_08310.

## Modules complete in this genome
  Bacilysin biosynthesis, prephenate => bacilysin (M00787)
